L-lysine degradation via saccharopine pathway in Nematostella vectensis

Class: Amino-acid degradation. Proteins placed by automatic annotation (unreviewed entries).

Other members. Genes: NEMVEDRAFT_v1g235305 (A7SDG1)
